MapMan bin: RNA processing > RNA modification > tRNA-derived fragment biogenesis
Species: Chenopodium quinoa
Database: MapMan bin assignment (PLAZA 5.0)
Identifier: 16.5.11
Parent bin: RNA processing > RNA modification
Child terms with annotated genes: RNA processing > RNA modification > tRNA-derived fragment biogenesis > T2-type RNase (RNS) (22)

RNA processing > RNA modification > tRNA-derived fragment biogenesis > T2-type RNase (RNS) (22):
AUR62005802, AUR62008054, AUR62032784, AUR62032785, AUR62032791, AUR62034271, LOC110706286, LOC110706287, LOC110706288, LOC110706289, LOC110706301, LOC110706317, LOC110707377, LOC110707386, LOC110707396, LOC110707403, LOC110712596, LOC110712604, LOC110712613, LOC110714440, LOC110714460, LOC110727504
